# Glycine, serine and threonine metabolism - Clavibacter michiganensis subsp. michiganensis
KEGG pathway cmi00260
Organism: Clavibacter michiganensis subsp. michiganensis (Prokaryotes > Bacteria > Actinomycetota > Clavibacter)
Genes are placed on KEGG's reference pathway by orthology. The organism may not use every step.
Class: Metabolism > Amino acid metabolism

Threonine biosynthesis, aspartate => homoserine => threonine (module M00018, complete in this genome)
(1) L-Aspartate => 4-Phospho-L-aspartate. ATP + L-Aspartate <=> ADP + 4-Phospho-L-aspartate (R00480, EC 2.7.2.4). Catalysed by aspartate kinase: lysC (CMM_0902).
(2) 4-Phospho-L-aspartate => L-Aspartate 4-semialdehyde. L-Aspartate 4-semialdehyde + Orthophosphate + NADP+ <=> 4-Phospho-L-aspartate + NADPH + H+ (R02291, EC 1.2.1.11). Catalysed by aspartate-semialdehyde dehydrogenase: asdA (CMM_0903).
(3) L-Aspartate 4-semialdehyde <=> L-Homoserine. L-Homoserine + NAD+ <=> L-Aspartate 4-semialdehyde + NADH + H+ (R01773, EC 1.1.1.3). Catalysed by homoserine dehydrogenase: thrA (CMM_1153). Alternatively: L-Homoserine + NADP+ <=> L-Aspartate 4-semialdehyde + NADPH + H+ (R01775, EC 1.1.1.3). Catalysed by homoserine dehydrogenase: thrA.
(4) L-Homoserine => O-Phospho-L-homoserine. ATP + L-Homoserine <=> ADP + O-Phospho-L-homoserine (R01771, EC 2.7.1.39). Catalysed by homoserine kinase: thrB (CMM_1155).
(5) O-Phospho-L-homoserine => L-Threonine. O-Phospho-L-homoserine + H2O <=> L-Threonine + Orthophosphate (R01466, EC 4.2.3.1). Catalysed by threonine synthase: thrC (CMM_1154).

Betaine biosynthesis, choline => betaine (module M00555, complete in this genome)
(1) Choline => Betaine aldehyde. Choline + Oxygen <=> Betaine aldehyde + Hydrogen peroxide (R01022, EC 1.1.3.17). Catalysed by choline oxidase: CMM_1950.
(2) Betaine aldehyde => Betaine. Betaine aldehyde + NAD+ + H2O <=> Betaine + NADH + 2 H+ (R02565, EC 1.2.1.8). Catalysed by betaine-aldehyde dehydrogenase: CMM_1951. Alternatively: Betaine aldehyde + NADP+ + H2O <=> Betaine + NADPH + 2 H+ (R02566, EC 1.2.1.8). Catalysed by betaine-aldehyde dehydrogenase: CMM_1951. Alternatively: Betaine aldehyde + Oxygen + H2O <=> Betaine + Hydrogen peroxide (R08211, EC 1.1.3.17). Catalysed by choline oxidase: CMM_1950.

Serine biosynthesis, glycerate-3P => serine (module M00020, complete in this genome)
(1) 3-Phospho-D-glycerate <=> 3-Phosphonooxypyruvate. 3-Phospho-D-glycerate + NAD+ <=> 3-Phosphonooxypyruvate + NADH + H+ (R01513, EC 1.1.1.95). Catalysed by D-3-phosphoglycerate dehydrogenase / 2-oxoglutarate reductase: serA (CMM_1100).
(2) 3-Phosphonooxypyruvate <=> O-Phospho-L-serine. O-Phospho-L-serine + 2-Oxoglutarate <=> 3-Phosphonooxypyruvate + L-Glutamate (R04173, EC 2.6.1.52). Catalysed by phosphoserine aminotransferase: serC (CMM_2469).
(3) O-Phospho-L-serine => L-Serine. O-Phospho-L-serine + H2O <=> L-Serine + Orthophosphate (R00582, EC 3.1.3.3). Catalysed by phosphoserine phosphatase: serB2 (CMM_1720).

Glycine cleavage system (module M00621, complete in this genome)
(1) Glycine + Lipoylprotein <=> [Protein]-S8-aminomethyldihydrolipoyllysine + CO2 (R03425, EC 1.4.4.2). Catalysed by glycine cleavage system P protein (glycine dehydrogenase): gcvP (CMM_2195).
(2) [Protein]-S8-aminomethyldihydrolipoyllysine + Tetrahydrofolate <=> Dihydrolipoylprotein + 5,10-Methylenetetrahydrofolate + Ammonia (R04125, EC 2.1.2.10). Catalysed by glycine cleavage system T protein (aminomethyltransferase): gcvT (CMM_2197).
(3) Dihydrolipoylprotein => Lipoylprotein. Dihydrolipoylprotein + NAD+ <=> Lipoylprotein + NADH + H+ (R03815, EC 1.8.1.4). Catalysed by dihydrolipoyl dehydrogenase: lpdB (CMM_1642).
(4) From the substrate of step 2: Glycine + Tetrahydrofolate => Ammonia + 5,10-Methylenetetrahydrofolate. Glycine + Tetrahydrofolate + NAD+ <=> 5,10-Methylenetetrahydrofolate + Ammonia + CO2 + NADH + H+ (R01221, EC 1.4.1.27). Catalysed by glycine cleavage system P protein (glycine dehydrogenase): gcvP; dihydrolipoyl dehydrogenase: lpdB; glycine cleavage system T protein (aminomethyltransferase): gcvT; glycine cleavage system H protein: gcvH (CMM_2196).

Betaine degradation, bacteria, betaine => pyruvate (module M00975, partly present)
(1) Betaine => N,N-Dimethylglycine. Reaction R13016. No gene is listed for this step.
(2) N,N-Dimethylglycine => Sarcosine. Reaction R01564 or R01565 or R13028. No gene is listed for this step.
(3) Sarcosine => Glycine. Sarcosine + H2O + Oxygen <=> Glycine + Formaldehyde + Hydrogen peroxide (R00610, EC 1.5.3.1). Catalysed by sarcosine oxidase: CMM_0225.
(4) Glycine <=> L-Serine. 5,10-Methylenetetrahydrofolate + Glycine + H2O <=> Tetrahydrofolate + L-Serine (R00945, EC 2.1.2.1). Catalysed by glycine hydroxymethyltransferase: glyA (CMM_2522).
(5) L-Serine => Pyruvate. L-Serine <=> Pyruvate + Ammonia (R00220, EC 4.3.1.17, 4.3.1.19). Catalysed by L-serine dehydratase: sdaA (CMM_2405); threonine dehydratase: ilvA (CMM_2245).

Further reactions
* L-Aspartate 4-semialdehyde => L-2,4-Diaminobutanoate. L-Glutamate + L-Aspartate 4-semialdehyde <=> 2-Oxoglutarate + L-2,4-Diaminobutanoate (R06977, EC 2.6.1.76). Catalysed by diaminobutyrate-2-oxoglutarate transaminase: CMM_2873.
* L-Serine + L-Homocysteine => L-Cystathionine. L-Serine + L-Homocysteine <=> L-Cystathionine + H2O (R01290, EC 4.2.1.22). Catalysed by cystathionine beta-synthase: cysB (CMM_0872).
* L-2,4-Diaminobutanoate => 1,3-Diaminopropane. L-2,4-Diaminobutanoate <=> 1,3-Diaminopropane + CO2 (R07650, EC 4.1.1.86). Catalysed by L-2,4-diaminobutyrate decarboxylase: CMM_2095.
* L-Threonine <=> Glycine. L-Threonine <=> Glycine + Acetaldehyde (R00751, EC 4.1.2.48). Catalysed by threonine aldolase: ltaE (CMM_0385).
* Glycine <=> L-Allothreonine. L-Allothreonine <=> Glycine + Acetaldehyde (R06171, EC 4.1.2.48). Catalysed by threonine aldolase: ltaE.
* L-Threonine => 2-Oxobutanoate. L-Threonine <=> 2-Oxobutanoate + Ammonia (R00996, EC 4.3.1.19). Catalysed by threonine dehydratase: ilvA.
* L-Serine => L-Cysteine. L-Serine + Hydrogen sulfide <=> L-Cysteine + H2O (R00891, EC 4.2.1.22). Catalysed by cystathionine beta-synthase: cysB.
* L-Serine => L-Tryptophan. L-Serine + Indoleglycerol phosphate <=> L-Tryptophan + D-Glyceraldehyde 3-phosphate + H2O (R02722, EC 4.2.1.20). Catalysed by tryptophan synthase alpha chain: trpA (CMM_1762); tryptophan synthase beta chain: trpB (CMM_1763).
* D-Glycerate => 2-Phospho-D-glycerate. D-Glycerate + ATP <=> 2-Phospho-D-glycerate + ADP (R08572, EC 2.7.1.165). Catalysed by glycerate 2-kinase: CMM_2954.
* 2-Phospho-D-glycerate <=> 3-Phospho-D-glycerate (R01518, EC 5.4.2.11). Catalysed by 2,3-bisphosphoglycerate-dependent phosphoglycerate mutase: gpmA (CMM_2495).

Modules complete in this genome
* Serine biosynthesis, glycerate-3P => serine (M00020)
* Threonine biosynthesis, aspartate => homoserine => threonine (M00018)
* Betaine biosynthesis, choline => betaine (M00555)
* Glycine cleavage system (M00621)
